One subsystem of EMBL GEMs Buchnera aphidicola Aphis glycines BAg, a genome-scale metabolic model of Buchnera aphidicola Aphis glycines BAg: 5 reactions and 2 genes.
The model file names no subsystems; reactions are grouped by the subsystem or pathway that their identifiers have in BiGG, VMH, KEGG or MetaCyc, so a group may be only a fragment of its pathway.

1. Phosphoglycerate dehydrogenase, EC 1.1.1.95
   3-Phospho-D-glycerate + NAD+ → 3-Phosphohydroxypyruvate + H+ + NADH  (cytosol)

2. Phosphoserine transaminase, EC 2.6.1.52
   3-Phosphohydroxypyruvate + L-Glutamate → 2-Oxoglutarate + O-Phospho-L-serine  (cytosol)
   Genes: WP_053940267.1

3. Phosphoserine phosphatase (L-serine), EC 3.1.3.3
   H2O + O-Phospho-L-serine → Phosphate + L-Serine  (cytosol)

4. Glycine hydroxymethyltransferase, reversible, EC 2.1.2.1
   L-Serine + 5,6,7,8-Tetrahydrofolate ⇌ Glycine + H2O + 5,10-Methylenetetrahydrofolate  (cytosol)
   Genes: WP_053940244.1

5. Glycine C-acetyltransferase, EC 2.3.1.37
   Acetyl-CoA + Glycine ⇌ L-2-Amino-3-oxobutanoate + CoA  (cytosol)

Subsystem: Glycine and Serine Metabolism